# Cytoskeleton organisation > microtubular network > microtubule dynamics > cortical microtubule organisation > Exocyst complex recruiting factor (VETH)

Organism: Vaccinium macrocarpon
Source: MapMan bin assignment (PLAZA 5.0)

Genes assigned to this bin (3):
- vmacro12533
- vmacro12770
- vmacro18674

Identifier: 20.1.5.4.1
Parent bin: Cytoskeleton organisation > microtubular network > microtubule dynamics > cortical microtubule organisation
